Archaella in Serinicoccus hydrothermalis JLT9

Genome GCF_001685415.1 (Actinomycetota); 1 of 14 orthologous groups present.

- ArnR, Transcriptional regulator of archaellar expression ArnR (COG4742): SGUI_RS15925 (WP_066641899.1, 109 aa)
Not found in this genome: ArlA (COG1681), ArlJ (COG1955), ArlH (COG2874), ArlD (COG3351), ArlC (COG3352), ArlF (COG3353), ArlG (COG3354), AbfR1 (COG3355), ArlK (COG6082), ArlX (COG6090), CheF (COG2469), EarA (COG3373), TbsP (COG6084)
